Oxidative phosphorylation in Culicoides imicola

Class: Energy metabolism. Proteins placed by automatic annotation (unreviewed entries).

Member: cytochrome-c oxidase (EC 7.1.1.9). Genes: COI (G3EG92), coi (Q859V0), COX1 (A0A0N7IQR5)
  4 Fe(II)-[cytochrome c] + O2 + 8 H(+)(in) = 4 Fe(III)-[cytochrome c] + 2 H2O + 4 H(+)(out) [RHEA:11436]
